A KEGG organism pathway
Organism: Anaerostipes rhamnosivorans (Prokaryotes > Bacteria > Clostridia > Anaerostipes)
The steps and any description are KEGG's general ones. This genome's genes are matched to them by orthology.

[Reaction sequence 1]
1. D-Galactose <=> alpha-D-Galactose (R10619, EC 5.1.3.3). Catalysed by aldose 1-epimerase: AR1Y2_0794.
2. alpha-D-Galactose => alpha-D-Galactose 1-phosphate. ATP + alpha-D-Galactose <=> ADP + alpha-D-Galactose 1-phosphate (R01092, EC 2.7.1.6). Catalysed by galactokinase: AR1Y2_0793.
3. alpha-D-Galactose 1-phosphate + UDP-glucose <=> UDP-alpha-D-galactose + D-Glucose 1-phosphate. UDP-glucose + alpha-D-Galactose 1-phosphate <=> D-Glucose 1-phosphate + UDP-alpha-D-galactose (R00955, EC 2.7.7.12). Catalysed by UDPglucose--hexose-1-phosphate uridylyltransferase: AR1Y2_0795.
4. UDP-alpha-D-galactose <=> UDP-glucose. UDP-glucose <=> UDP-alpha-D-galactose (R00291, EC 5.1.3.2). Catalysed by UDP-glucose 4-epimerase: AR1Y2_0796.

[Further reactions]
- UDP-alpha-D-galactose <=> UDP-alpha-D-galactofuranose (R00505, EC 5.4.99.9). Catalysed by UDP-galactopyranose mutase: AR1Y2_2312.
- D-Tagatose 6-phosphate <=> D-Tagatose 1,6-bisphosphate. D-Tagatose 6-phosphate + ATP <=> D-Tagatose 1,6-bisphosphate + ADP (R03236, EC 2.7.1.11, 2.7.1.144). Catalysed by 6-phosphofructokinase 1: AR1Y2_2927; tagatose 6-phosphate kinase: AR1Y2_0029, AR1Y2_2517; ATP-dependent phosphofructokinase / diphosphate-dependent phosphofructokinase: AR1Y2_1246.
- D-Tagatose 1,6-bisphosphate <=> Glycerone phosphate + D-Glyceraldehyde 3-phosphate (R01069, EC 4.1.2.40). Catalysed by tagatose 1,6-diphosphate aldolase GatY/KbaY: AR1Y2_0030, AR1Y2_0517, AR1Y2_2519.
- D-Tagatose 6-phosphate <=> D-Tagatose 1,6-bisphosphate. CTP + D-Tagatose 6-phosphate <=> CDP + D-Tagatose 1,6-bisphosphate (R03237, EC 2.7.1.11). Catalysed by 6-phosphofructokinase 1: AR1Y2_2927.
- D-Tagatose 6-phosphate <=> D-Tagatose 1,6-bisphosphate. UTP + D-Tagatose 6-phosphate <=> UDP + D-Tagatose 1,6-bisphosphate (R03238, EC 2.7.1.11). Catalysed by 6-phosphofructokinase 1: AR1Y2_2927.
- D-Tagatose 6-phosphate <=> D-Tagatose 1,6-bisphosphate. ITP + D-Tagatose 6-phosphate <=> IDP + D-Tagatose 1,6-bisphosphate (R03239, EC 2.7.1.11). Catalysed by 6-phosphofructokinase 1: AR1Y2_2927.
- Galactitol => Galactitol 1-phosphate. Galactitol + Protein N(pi)-phospho-L-histidine <=> Galactitol 1-phosphate + Protein histidine (R05570, EC 2.7.1.200). Catalysed by galactitol PTS system EIIA component: AR1Y2_0022, AR1Y2_0050, AR1Y2_0212, AR1Y2_0255, AR1Y2_0301, AR1Y2_1040, AR1Y2_1137, AR1Y2_1807, AR1Y2_2068, AR1Y2_2522, AR1Y2_2602, AR1Y2_2858, AR1Y2_3021, AR1Y2_3275, AR1Y2_3529; galactitol PTS system EIIB component: AR1Y2_0023, AR1Y2_0051, AR1Y2_0213, AR1Y2_0256, AR1Y2_0302, AR1Y2_1035, AR1Y2_1133, AR1Y2_1140, AR1Y2_1808, AR1Y2_2521, AR1Y2_2604, AR1Y2_2857, AR1Y2_3020, AR1Y2_3277, AR1Y2_3528; galactitol PTS system EIIC component: AR1Y2_0021, AR1Y2_0052, AR1Y2_0214, AR1Y2_0257, AR1Y2_0303, AR1Y2_1037, AR1Y2_1134, AR1Y2_1806, AR1Y2_2066, AR1Y2_2520, AR1Y2_2603, AR1Y2_2856, AR1Y2_3019, AR1Y2_3276, AR1Y2_3527.
- alpha-D-Glucose <=> alpha-D-Glucose 6-phosphate. ATP + alpha-D-Glucose <=> ADP + alpha-D-Glucose 6-phosphate (R01786, EC 2.7.1.2). Catalysed by glucokinase: AR1Y2_0759, AR1Y2_2968.
- Sucrose => D-Glucose + D-Fructose. Sucrose + H2O <=> D-Fructose + D-Glucose (R00801, EC 3.2.1.20, 3.2.1.26). Catalysed by alpha-glucosidase: AR1Y2_2314; beta-fructofuranosidase: AR1Y2_1024.
- Raffinose => Melibiose. Raffinose + H2O <=> Melibiose + D-Fructose (R02410, EC 3.2.1.26). Catalysed by beta-fructofuranosidase: AR1Y2_1024.
- Stachyose => D-Gal alpha 1->6D-Gal alpha 1->6D-Glucose. Stachyose + H2O <=> D-Gal alpha 1->6D-Gal alpha 1->6D-Glucose + D-Fructose (R03635, EC 3.2.1.26). Catalysed by beta-fructofuranosidase: AR1Y2_1024.
- D-Glucose 1-phosphate <=> UDP-glucose. UTP + D-Glucose 1-phosphate <=> Diphosphate + UDP-glucose (R00289, EC 2.7.7.9). Catalysed by UTP--glucose-1-phosphate uridylyltransferase: AR1Y2_2869.
- D-Glucose 1-phosphate <=> alpha-D-Glucose 6-phosphate (R00959, EC 5.4.2.2). Catalysed by phosphoglucomutase: AR1Y2_3502.
- N-Acetyl-D-galactosamine => N-Acetyl-D-galactosamine 6-phosphate. N-Acetyl-D-galactosamine + Protein N(pi)-phospho-L-histidine <=> N-Acetyl-D-galactosamine 6-phosphate + Protein histidine (R08366, EC 2.7.1.-). Catalysed by N-acetylgalactosamine PTS system EIIB component: AR1Y2_0555.

This pathway is Galactose metabolism - Anaerostipes rhamnosivorans.
KEGG pathway arf00052
Class: Metabolism > Carbohydrate metabolism

[Modules complete in this genome]
- Galactose degradation, Leloir pathway, galactose => alpha-D-glucose-1P (M00632)
- UDP-Gal biosynthesis, Gal => UDP-Gal (M00554)
- UDP-Galf biosynthesis, UDP-Glc => UDP-Galf (M01004)
